Organism: Nocardia coubleae. Proteins placed by automatic annotation (unreviewed entries).

Sub-pathway: 2-amino-4-hydroxy-6-hydroxymethyl-7,8-dihydropteridine diphosphate from 7,8-dihydroneopterin triphosphate
Step 3 of 4: dihydroneopterin aldolase (EC 4.1.2.25); 7,8-dihydroneopterin oxygenase (EC 1.13.11.81). Genes: folB (HGA10_17695, A0A846W7P7)
  7,8-dihydroneopterin = 6-hydroxymethyl-7,8-dihydropterin + glycolaldehyde [RHEA:10540]
  7,8-dihydroneopterin + O2 = 7,8-dihydroxanthopterin + glycolaldehyde + formate + H(+) [RHEA:45332]
Step 4 of 4: 2-amino-4-hydroxy-6-hydroxymethyldihydropteridine diphosphokinase (EC 2.7.6.3). Genes: folK (HGA10_17690, A0A846W8W6)
  6-hydroxymethyl-7,8-dihydropterin + ATP = (7,8-dihydropterin-6-yl)methyl diphosphate + AMP + H(+) [RHEA:11412]

Sub-pathway: 7,8-dihydrofolate from 2-amino-4-hydroxy-6-hydroxymethyl-7,8-dihydropteridine diphosphate and 4-aminobenzoate
Step 1 of 2: dihydropteroate synthase (EC 2.5.1.15). Genes: folP (HGA10_17700, A0A846W8U9)
  (7,8-dihydropterin-6-yl)methyl diphosphate + 4-aminobenzoate = 7,8-dihydropteroate + diphosphate [RHEA:19949]

Sub-pathway: 5,6,7,8-tetrahydrofolate from 7,8-dihydrofolate
Step 1 of 1: dihydrofolate reductase (EC 1.5.1.3). Genes: HGA10_28995 (A0A846WFG8)
  (6S)-5,6,7,8-tetrahydrofolate + NADP(+) = 7,8-dihydrofolate + NADPH + H(+) [RHEA:15009]

Not placed at a step:
Other members. Genes: folP (HGA10_14350, A0A846W7A8)

Pathway: tetrahydrofolate biosynthesis (cofactor biosynthesis) in Nocardia coubleae.
